Organism: Lonicera japonica
Source: MapMan bin assignment (PLAZA 5.0)

Genes assigned to this bin (5):
Lj1A1005G64, Lj2A106G31, Lj2A512T35, Lj4A253G30, Lj9C609G5

MapMan bin: RNA biosynthesis > transcriptional regulation > MYB  transcription factor superfamily > transcription factor (REVEILLE)
Identifier: 15.5.2.4
Parent bin: RNA biosynthesis > transcriptional regulation > MYB  transcription factor superfamily
